Target: Picalm
Organism: Mus musculus (translated from human by orthology)
Evidence: text mining, prediction, high-throughput screens or automatic expansion of pathway diagrams; not curated as such by hand
Identifier: Q7M6Y3
Protein name: Phosphatidylinositol-binding clathrin assembly protein

Text-mined or predicted regulation:
- Transcription factors without a cited paper, each regulates transcription of Picalm: Bhlhe40, Cebpb, Ep300, Foxa2, Hdac2, Jun, Jund, Sp1, Tcf4 [ENCODE-distal]; Cebpa, Ctcf, Egr1, Esr1, Fos, Gata3, Hnf4a, Prdm14, Stat1, Tal1, Tfap2c, Vdr [PAZAR, DoRothEA confidence D]; Ets1 [ARACNe-GTEx, PAZAR, DoRothEA confidence D]; Foxa1 [ENCODE-distal, HOCOMOCO, JASPAR, PAZAR, DoRothEA confidence C]; Foxk2 [JASPAR, ReMap, DoRothEA confidence C]; Gata2 [ENCODE-proximal, PAZAR, DoRothEA confidence D]; Hmbox1, Hoxb13, Irf1, Mafg, Nfe2l1, Nfe2l2, Nfyb, Pax8, Pknox1, Sox10, Sox6, Tead2, Znf318, Znf639, Znf740 [ReMap, DoRothEA confidence D]; Mef2a, Tead4, Zeb2 [ARACNe-GTEx, ReMap, DoRothEA confidence C]; Mitf [HOCOMOCO, JASPAR, PAZAR, DoRothEA confidence C]; Spi1 [PAZAR, ReMap, DoRothEA confidence B]; Srf, Tbp [HOCOMOCO, ReMap, DoRothEA confidence C]; Usf1, Usf2 [ENCODE-proximal]